Alanine, aspartate and glutamate metabolism - Porphyromonas crevioricanis
KEGG pathway pcre00250
Organism: Porphyromonas crevioricanis (Prokaryotes > Bacteria > Bacteroidota > Porphyromonas)
The steps and any description are KEGG's general ones. This genome's genes are matched to them by orthology.
Class: Metabolism > Amino acid metabolism

## Reactions
L-Glutamate <=> Ammonia + 2-Oxoglutarate. L-Glutamate + NADP+ + H2O <=> 2-Oxoglutarate + Ammonia + NADPH + H+ (R00248, EC 1.4.1.13, 1.4.1.4). Catalysed by glutamate dehydrogenase (NADP+): gdh (NCTC12858_01014); glutamate synthase (NADPH) small chain: gltD (NCTC12858_01428).
L-Glutamine + 2-Oxoglutarate => L-Glutamate. 2 L-Glutamate + NADP+ <=> L-Glutamine + 2-Oxoglutarate + NADPH + H+ (R00114, EC 1.4.1.13). Catalysed by glutamate synthase (NADPH) small chain: gltD.
L-Glutamine => Ammonia + L-Glutamate. L-Glutamine + H2O <=> L-Glutamate + Ammonia (R00256, EC 3.5.1.2, 6.3.5.5). Catalysed by carbamoyl-phosphate synthase large subunit: carB (NCTC12858_01550); carbamoyl-phosphate synthase small subunit: carA (NCTC12858_01548); phosphoribosylformylglycinamidine synthase subunit PurQ / glutaminase: purL_1 (NCTC12858_00309).
L-Glutamine => Carbamoyl phosphate. 2 ATP + L-Glutamine + HCO3- + H2O <=> 2 ADP + Orthophosphate + L-Glutamate + Carbamoyl phosphate (R00575, EC 6.3.5.5). Catalysed by carbamoyl-phosphate synthase large subunit: carB; carbamoyl-phosphate synthase small subunit: carA.
2-Oxoglutaramate => 2-Oxoglutarate. 2-Oxoglutaramate + H2O <=> 2-Oxoglutarate + Ammonia (R00269, EC 3.5.1.3). Catalysed by omega-amidase: ramA (NCTC12858_01055).
L-Glutamine => D-Glucosamine 6-phosphate. L-Glutamine + D-Fructose 6-phosphate <=> L-Glutamate + D-Glucosamine 6-phosphate (R00768, EC 2.6.1.16). Catalysed by glutamine---fructose-6-phosphate transaminase (isomerizing): glmS (NCTC12858_01267).
L-Glutamine => 5-Phosphoribosylamine. 5-Phosphoribosylamine + Diphosphate + L-Glutamate <=> L-Glutamine + 5-Phospho-alpha-D-ribose 1-diphosphate + H2O (R01072, EC 2.4.2.14). Catalysed by amidophosphoribosyltransferase: purF (NCTC12858_01547).
2-Oxosuccinamate => Oxaloacetate. 2-Oxosuccinamate + H2O <=> Oxaloacetate + Ammonia (R00348, EC 3.5.1.3). Catalysed by omega-amidase: ramA.
L-Aspartate => Oxaloacetate. L-Aspartate + H2O + Oxygen <=> Oxaloacetate + Ammonia + Hydrogen peroxide (R00357, EC 1.4.3.16). Catalysed by L-aspartate oxidase: nadB (NCTC12858_01865).
L-Asparagine => L-Aspartate. L-Asparagine + H2O <=> L-Aspartate + Ammonia (R00485, EC 3.5.1.1). Catalysed by L-asparaginase: ansA (NCTC12858_00593).
L-Aspartate => Fumarate. L-Aspartate <=> Fumarate + Ammonia (R00490, EC 4.3.1.1). Catalysed by aspartate ammonia-lyase: aspA (NCTC12858_00901).
L-Aspartate <=> L-Asparagine. ATP + L-Aspartate + L-Glutamine + H2O <=> AMP + Diphosphate + L-Asparagine + L-Glutamate (R00578, EC 6.3.5.4). Catalysed by asparagine synthase (glutamine-hydrolysing): NCTC12858_01842.
L-Aspartate => N6-(1,2-Dicarboxyethyl)-AMP. GTP + IMP + L-Aspartate <=> GDP + Orthophosphate + N6-(1,2-Dicarboxyethyl)-AMP (R01135, EC 6.3.4.4). Catalysed by adenylosuccinate synthase: purA (NCTC12858_01309).
N6-(1,2-Dicarboxyethyl)-AMP => Fumarate. N6-(1,2-Dicarboxyethyl)-AMP <=> Fumarate + AMP (R01083, EC 4.3.2.2). Catalysed by adenylosuccinate lyase: purB (NCTC12858_00898).
L-Aspartate => N-Carbamoyl-L-aspartate. Carbamoyl phosphate + L-Aspartate <=> Orthophosphate + N-Carbamoyl-L-aspartate (R01397, EC 2.1.3.2). Catalysed by aspartate carbamoyltransferase catalytic subunit: pyrB (NCTC12858_00975); aspartate carbamoyltransferase regulatory subunit: pyrI (NCTC12858_00976).
